Regulon: augustus_masked-scaffold2229-abinit-gene-0.4 targets (part 6 of 8)
Species: Eragrostis tef
Database: PlantRegMap
Method: promoter scan with the factor's binding motif, no further support

Genes with the motif in their promoter, continued:
maker-scaffold1468-augustus-gene-0.38, maker-scaffold6101-snap-gene-1.28, snap_masked-scaffold4140-abinit-gene-0.16, maker-scaffold6369-augustus-gene-1.24, maker-scaffold2055-snap-gene-0.44, maker-scaffold7598-snap-gene-0.40, maker-scaffold1743-augustus-gene-1.28, maker-scaffold4382-augustus-gene-0.29, maker-scaffold2975-augustus-gene-1.35, maker-scaffold2923-augustus-gene-1.36, snap_masked-scaffold699-abinit-gene-3.12, maker-scaffold4451-snap-gene-2.67, maker-scaffold5644-augustus-gene-0.29, maker-scaffold6023-snap-gene-0.44, maker-scaffold1976-augustus-gene-2.38, snap_masked-scaffold587-abinit-gene-0.10, maker-scaffold5513-snap-gene-0.26, maker-scaffold2053-snap-gene-0.34, maker-scaffold556-snap-gene-0.41, maker-scaffold1281-augustus-gene-1.39, snap_masked-scaffold1495-abinit-gene-0.6, maker-scaffold20-augustus-gene-2.31, maker-scaffold7803-snap-gene-0.11, maker-scaffold6847-augustus-gene-0.42, maker-scaffold5128-augustus-gene-0.29,
maker-scaffold2675-augustus-gene-0.34, maker-scaffold2504-snap-gene-0.39, maker-scaffold4511-snap-gene-0.10, augustus_masked-scaffold1769-abinit-gene-0.4, maker-scaffold5855-snap-gene-0.29, maker-scaffold3820-augustus-gene-0.47, maker-scaffold645-augustus-gene-0.33, maker-scaffold3278-augustus-gene-0.6, snap_masked-scaffold8292-abinit-gene-0.23, maker-scaffold371-augustus-gene-0.37, maker-scaffold5674-augustus-gene-1.31, maker-scaffold3283-augustus-gene-0.47, snap_masked-scaffold7790-abinit-gene-0.4, maker-scaffold2847-snap-gene-2.43, maker-scaffold11110-snap-gene-0.30, maker-scaffold1062-snap-gene-2.51, maker-scaffold10347-augustus-gene-1.19, snap_masked-scaffold7937-abinit-gene-0.1, maker-scaffold3250-snap-gene-0.40, maker-scaffold8601-snap-gene-0.44, maker-scaffold3859-snap-gene-0.28, maker-scaffold1761-augustus-gene-1.37, maker-scaffold3851-augustus-gene-3.34, augustus_masked-scaffold12256-abinit-gene-0.2, maker-scaffold5968-snap-gene-0.10,
maker-scaffold8596-augustus-gene-0.41, maker-scaffold3919-augustus-gene-0.20, maker-scaffold2092-augustus-gene-1.20, maker-scaffold3182-snap-gene-0.42, maker-scaffold6421-augustus-gene-0.35, maker-scaffold6180-augustus-gene-0.38, maker-scaffold399-augustus-gene-0.37, maker-scaffold9561-augustus-gene-0.5, maker-scaffold4789-augustus-gene-0.20, maker-scaffold629-snap-gene-0.35, maker-scaffold5841-augustus-gene-1.42, maker-scaffold8032-snap-gene-1.29, augustus_masked-scaffold9223-abinit-gene-0.4, maker-scaffold390-augustus-gene-2.49, maker-scaffold2363-augustus-gene-0.39, maker-scaffold9839-snap-gene-0.31, maker-scaffold4076-augustus-gene-0.36, maker-scaffold3010-snap-gene-1.31, maker-scaffold493-augustus-gene-2.17, snap_masked-scaffold5878-abinit-gene-0.20, maker-scaffold4470-augustus-gene-0.30, maker-scaffold5357-snap-gene-0.42, maker-scaffold293-snap-gene-0.53, augustus_masked-scaffold1326-abinit-gene-1.1, maker-scaffold5681-augustus-gene-0.32,
maker-scaffold1316-augustus-gene-1.36, maker-scaffold759-augustus-gene-1.34, maker-scaffold589-augustus-gene-1.15, augustus_masked-scaffold762-abinit-gene-0.7, maker-scaffold3437-augustus-gene-0.20, maker-scaffold3258-snap-gene-0.37, maker-scaffold4461-augustus-gene-0.12, maker-scaffold1083-snap-gene-3.29, maker-scaffold173-snap-gene-0.28, snap_masked-scaffold3283-abinit-gene-0.37, maker-scaffold1850-snap-gene-1.47, maker-scaffold27-snap-gene-0.34, maker-scaffold13894-snap-gene-0.16, maker-scaffold3820-snap-gene-0.55, augustus_masked-scaffold2471-abinit-gene-0.4, maker-scaffold8536-snap-gene-0.10, maker-scaffold3392-augustus-gene-0.51, maker-scaffold9276-snap-gene-0.38, maker-scaffold8800-augustus-gene-1.20, maker-scaffold7483-augustus-gene-0.17, maker-scaffold385-augustus-gene-1.11, maker-scaffold8435-snap-gene-0.22, maker-scaffold3153-snap-gene-0.20, augustus_masked-scaffold4373-abinit-gene-1.8, maker-scaffold2868-augustus-gene-1.45,
maker-scaffold6152-snap-gene-0.33, maker-scaffold3643-augustus-gene-0.27, maker-scaffold1341-augustus-gene-1.41, snap_masked-scaffold1561-abinit-gene-0.22, snap_masked-scaffold883-abinit-gene-1.29, maker-scaffold1109-snap-gene-0.40, augustus_masked-scaffold3896-abinit-gene-0.3, maker-scaffold3695-augustus-gene-0.24, maker-scaffold1039-augustus-gene-3.43, maker-scaffold2756-augustus-gene-1.9, maker-scaffold10335-snap-gene-0.13, maker-scaffold1523-snap-gene-3.56, maker-scaffold888-augustus-gene-0.20, maker-scaffold4729-snap-gene-1.9, maker-scaffold6642-augustus-gene-0.35, maker-scaffold667-snap-gene-0.29, maker-scaffold781-snap-gene-5.43, maker-scaffold3227-snap-gene-0.39, maker-scaffold2117-augustus-gene-1.22, maker-scaffold4589-snap-gene-0.41, maker-scaffold6556-augustus-gene-0.23, maker-scaffold6335-augustus-gene-0.5, maker-scaffold1057-augustus-gene-1.38, maker-scaffold9268-augustus-gene-0.34, maker-scaffold783-snap-gene-2.30,
maker-scaffold5861-snap-gene-0.44, maker-scaffold3794-augustus-gene-0.33, maker-scaffold3039-augustus-gene-1.28, snap_masked-scaffold7842-abinit-gene-2.25, maker-scaffold19120-snap-gene-0.10, snap_masked-scaffold1824-abinit-gene-0.27, maker-scaffold6123-snap-gene-0.24, maker-scaffold4452-snap-gene-0.30, maker-scaffold1022-snap-gene-2.11, maker-scaffold2460-augustus-gene-0.28, maker-scaffold491-snap-gene-0.27, maker-scaffold27-snap-gene-0.32, maker-scaffold2244-snap-gene-0.54, maker-scaffold2600-augustus-gene-2.28, maker-scaffold4795-snap-gene-1.39, maker-scaffold2928-snap-gene-0.24, maker-scaffold5252-snap-gene-0.42, maker-scaffold879-augustus-gene-1.36, maker-scaffold1224-augustus-gene-1.17, augustus_masked-scaffold35-abinit-gene-1.3, maker-scaffold3063-augustus-gene-0.41, maker-scaffold774-augustus-gene-0.46, maker-scaffold10010-augustus-gene-0.14, maker-scaffold3866-augustus-gene-1.16, snap_masked-scaffold6255-abinit-gene-1.19,
augustus_masked-scaffold3688-abinit-gene-1.6, augustus_masked-scaffold1866-abinit-gene-0.9, augustus_masked-scaffold1663-abinit-gene-0.0, maker-scaffold1069-snap-gene-2.27, augustus_masked-C8523853-abinit-gene-0.0, maker-scaffold815-augustus-gene-1.42, maker-scaffold5871-augustus-gene-0.37, maker-scaffold1314-augustus-gene-0.21, snap_masked-scaffold13247-abinit-gene-0.3, maker-scaffold1301-augustus-gene-1.23, maker-scaffold4179-augustus-gene-0.26, maker-scaffold7168-snap-gene-0.33, snap_masked-scaffold5272-abinit-gene-0.8, maker-scaffold398-snap-gene-0.42, maker-scaffold686-augustus-gene-0.43, maker-scaffold157-snap-gene-1.21, snap_masked-scaffold4610-abinit-gene-0.36, maker-scaffold3788-snap-gene-0.38, augustus_masked-scaffold7842-abinit-gene-2.4, maker-scaffold5682-snap-gene-0.55, maker-scaffold3267-augustus-gene-0.25, snap_masked-scaffold7626-abinit-gene-0.20, snap_masked-scaffold1682-abinit-gene-0.16, maker-scaffold1946-snap-gene-0.47, maker-scaffold4562-augustus-gene-0.13,
maker-scaffold786-augustus-gene-0.30, snap_masked-scaffold12359-abinit-gene-0.6, maker-scaffold630-snap-gene-2.41, maker-scaffold9015-snap-gene-0.37, maker-scaffold8866-augustus-gene-0.26, maker-scaffold2086-snap-gene-0.33, augustus_masked-scaffold578-abinit-gene-1.7, snap_masked-scaffold6771-abinit-gene-0.28, maker-scaffold6472-snap-gene-1.33, maker-scaffold2991-augustus-gene-1.34, maker-scaffold5233-snap-gene-0.34, maker-scaffold3569-augustus-gene-1.28, maker-scaffold9313-augustus-gene-0.26, augustus_masked-scaffold4037-abinit-gene-3.2, maker-scaffold3801-augustus-gene-0.11, maker-scaffold3524-snap-gene-0.26, maker-scaffold4161-snap-gene-0.17, maker-scaffold839-snap-gene-1.41, maker-scaffold7380-snap-gene-0.16, snap_masked-scaffold526-abinit-gene-2.22, maker-scaffold11438-snap-gene-0.28, maker-scaffold1301-augustus-gene-1.22, maker-scaffold798-augustus-gene-0.26, maker-scaffold2460-snap-gene-0.31, maker-scaffold9869-augustus-gene-0.26,
augustus_masked-scaffold754-abinit-gene-0.10, maker-scaffold12892-snap-gene-0.47, maker-scaffold5876-augustus-gene-0.27, maker-scaffold4779-augustus-gene-1.44, maker-scaffold711-augustus-gene-0.33, maker-scaffold4247-augustus-gene-0.40, maker-scaffold7963-snap-gene-0.39, maker-scaffold2551-snap-gene-0.36, maker-scaffold4284-snap-gene-1.44, maker-scaffold3761-augustus-gene-0.44, maker-scaffold462-augustus-gene-3.40, maker-scaffold847-snap-gene-0.33, snap_masked-scaffold2510-abinit-gene-0.18, maker-scaffold1116-snap-gene-0.50, maker-scaffold9171-snap-gene-0.22, augustus_masked-scaffold176-abinit-gene-0.3, snap_masked-scaffold1918-abinit-gene-0.9, maker-scaffold1172-snap-gene-0.34, maker-scaffold473-augustus-gene-1.28, maker-scaffold4537-snap-gene-0.29, augustus_masked-scaffold5345-abinit-gene-1.7, maker-scaffold2360-augustus-gene-1.49, maker-scaffold4573-augustus-gene-0.24, maker-scaffold312-snap-gene-0.3, maker-scaffold944-snap-gene-0.17,
maker-scaffold590-augustus-gene-0.37, maker-scaffold352-snap-gene-0.33, maker-scaffold89-snap-gene-1.42, maker-scaffold11190-snap-gene-0.44, maker-scaffold3924-snap-gene-0.12, augustus_masked-scaffold2735-abinit-gene-0.2, maker-scaffold4382-augustus-gene-0.33, maker-scaffold5813-augustus-gene-0.22, maker-scaffold2155-snap-gene-3.56, maker-scaffold5574-augustus-gene-0.18, maker-scaffold1813-snap-gene-1.31, maker-scaffold399-augustus-gene-1.24, maker-scaffold6221-augustus-gene-0.31, maker-scaffold7258-snap-gene-0.32, maker-scaffold3522-snap-gene-0.26, maker-scaffold6042-snap-gene-0.46, maker-scaffold2737-snap-gene-0.54, augustus_masked-scaffold389-abinit-gene-1.1, snap_masked-scaffold9608-abinit-gene-0.24, augustus_masked-scaffold398-abinit-gene-1.7, maker-scaffold4832-snap-gene-0.23, maker-scaffold20539-augustus-gene-0.7, augustus_masked-scaffold1302-abinit-gene-3.4, maker-scaffold5744-augustus-gene-1.12, snap_masked-scaffold4318-abinit-gene-0.22,
maker-scaffold3140-augustus-gene-1.52, maker-scaffold2352-snap-gene-0.33, augustus_masked-scaffold779-abinit-gene-0.8, snap_masked-scaffold5411-abinit-gene-0.13, maker-scaffold1902-augustus-gene-0.32, maker-scaffold12678-snap-gene-0.5, maker-scaffold2500-snap-gene-2.23, maker-scaffold4009-augustus-gene-0.37, maker-scaffold526-snap-gene-1.45, augustus_masked-scaffold2557-abinit-gene-0.7, maker-scaffold3602-snap-gene-0.38, maker-scaffold4937-augustus-gene-0.27, maker-scaffold1824-augustus-gene-0.42, maker-scaffold71-augustus-gene-0.32, maker-scaffold170-snap-gene-3.35, maker-scaffold4263-augustus-gene-0.8, maker-scaffold11534-augustus-gene-0.5, augustus_masked-scaffold9480-abinit-gene-0.6, maker-scaffold6962-augustus-gene-0.28, maker-scaffold6219-snap-gene-0.44, maker-scaffold8746-snap-gene-0.30, maker-scaffold917-augustus-gene-1.24, maker-scaffold2782-snap-gene-2.40, maker-scaffold375-snap-gene-1.33, augustus_masked-scaffold1669-abinit-gene-1.5,
maker-scaffold2029-snap-gene-0.29, maker-scaffold3318-snap-gene-0.9, maker-scaffold6374-augustus-gene-0.29, maker-scaffold5207-snap-gene-0.32, maker-scaffold3449-augustus-gene-0.33, maker-scaffold10962-snap-gene-0.10, maker-scaffold1064-augustus-gene-2.32, maker-scaffold6855-snap-gene-0.16, maker-scaffold9493-augustus-gene-0.13, maker-scaffold5159-snap-gene-1.44, augustus_masked-scaffold5567-abinit-gene-1.10, maker-scaffold5029-augustus-gene-0.21, augustus_masked-scaffold2267-abinit-gene-0.0, maker-scaffold1942-augustus-gene-2.25, maker-scaffold1607-snap-gene-0.48, maker-scaffold18425-snap-gene-0.6, maker-scaffold2037-snap-gene-3.26, maker-scaffold3350-augustus-gene-0.32, maker-scaffold7779-augustus-gene-0.15, maker-scaffold4684-snap-gene-0.15, maker-scaffold16778-snap-gene-0.2, snap_masked-scaffold4322-abinit-gene-0.6, maker-scaffold3908-augustus-gene-0.32, maker-scaffold3-augustus-gene-0.36, maker-scaffold252-augustus-gene-0.32,
maker-scaffold90-augustus-gene-0.41, maker-scaffold7202-snap-gene-0.35, maker-scaffold6153-augustus-gene-0.39, maker-scaffold4168-augustus-gene-0.34, augustus_masked-scaffold346-abinit-gene-1.2, snap_masked-scaffold2561-abinit-gene-0.26, augustus_masked-scaffold2968-abinit-gene-0.0, maker-scaffold2628-snap-gene-2.21, augustus_masked-scaffold1043-abinit-gene-0.3, augustus_masked-scaffold4342-abinit-gene-0.8, maker-scaffold326-snap-gene-0.51, maker-scaffold2215-augustus-gene-1.12, maker-scaffold3179-snap-gene-1.14, maker-scaffold10424-snap-gene-0.24, maker-scaffold5238-snap-gene-0.27, maker-scaffold6533-augustus-gene-0.45, maker-scaffold271-augustus-gene-1.33, maker-scaffold2714-snap-gene-0.46, maker-scaffold4983-snap-gene-0.34, maker-scaffold3838-snap-gene-1.35, maker-scaffold2779-snap-gene-1.63, snap_masked-scaffold20245-abinit-gene-0.0, maker-scaffold2380-snap-gene-1.39, augustus_masked-scaffold1881-abinit-gene-0.0, snap_masked-scaffold1051-abinit-gene-0.37,
maker-scaffold119-snap-gene-0.18, maker-scaffold1750-augustus-gene-2.28, maker-scaffold5353-snap-gene-1.26, snap_masked-scaffold6529-abinit-gene-0.11, maker-scaffold2244-augustus-gene-3.34, maker-scaffold593-snap-gene-0.23, augustus_masked-scaffold2383-abinit-gene-1.1, maker-scaffold4301-augustus-gene-0.39, maker-scaffold3209-augustus-gene-0.30, maker-scaffold4428-snap-gene-1.36, maker-scaffold1727-augustus-gene-0.32, maker-scaffold5377-augustus-gene-0.21, maker-scaffold2847-augustus-gene-1.37, maker-scaffold17-snap-gene-1.53, maker-scaffold11630-snap-gene-0.7, maker-scaffold7874-augustus-gene-1.27, maker-scaffold3215-augustus-gene-0.31, maker-scaffold3771-augustus-gene-0.44, maker-scaffold5926-augustus-gene-0.36, snap_masked-scaffold94-abinit-gene-0.20, maker-scaffold2067-snap-gene-1.34, maker-scaffold11836-augustus-gene-0.37, maker-scaffold3430-snap-gene-0.40, maker-scaffold8249-snap-gene-0.24, maker-scaffold1165-augustus-gene-0.24,
maker-scaffold19303-augustus-gene-0.12, maker-scaffold7700-augustus-gene-0.30, maker-scaffold1906-snap-gene-0.34, maker-scaffold1942-augustus-gene-1.30, maker-scaffold330-snap-gene-0.43, augustus_masked-scaffold2070-abinit-gene-0.8, maker-scaffold5408-snap-gene-0.43, maker-scaffold11484-snap-gene-0.7, snap_masked-scaffold553-abinit-gene-1.18, maker-scaffold15907-augustus-gene-0.10, maker-scaffold839-augustus-gene-1.33, maker-scaffold9734-augustus-gene-0.11, snap_masked-scaffold2505-abinit-gene-0.11, maker-scaffold567-augustus-gene-1.11, maker-scaffold3853-snap-gene-1.34, maker-scaffold3040-snap-gene-0.40, maker-scaffold332-snap-gene-2.25, maker-scaffold6084-augustus-gene-0.28, augustus_masked-scaffold616-abinit-gene-3.0, maker-scaffold282-snap-gene-0.30, maker-scaffold3146-augustus-gene-0.16, maker-scaffold643-augustus-gene-2.37, maker-scaffold13671-snap-gene-0.10, maker-scaffold368-augustus-gene-0.28, maker-scaffold4655-snap-gene-0.52,
maker-scaffold5813-augustus-gene-0.20, maker-scaffold9999-augustus-gene-0.11, maker-scaffold2073-snap-gene-0.35, maker-scaffold16029-augustus-gene-0.19, maker-scaffold942-snap-gene-2.43, maker-scaffold1180-snap-gene-0.46, maker-scaffold1095-snap-gene-0.17, maker-scaffold4142-augustus-gene-0.21, maker-scaffold4792-augustus-gene-1.10, augustus_masked-scaffold6957-abinit-gene-0.0, maker-scaffold10437-augustus-gene-0.20, maker-scaffold12240-snap-gene-0.17, maker-scaffold1101-snap-gene-0.32, maker-scaffold12965-augustus-gene-0.7, maker-scaffold3060-snap-gene-0.39, maker-scaffold10080-augustus-gene-0.39, maker-scaffold556-augustus-gene-1.25, maker-scaffold4270-snap-gene-1.23, maker-scaffold1501-snap-gene-0.14, maker-scaffold1260-snap-gene-1.26, maker-scaffold18096-snap-gene-0.8, snap_masked-scaffold6162-abinit-gene-0.11, maker-scaffold4415-snap-gene-0.39, maker-scaffold1490-snap-gene-3.44, snap_masked-scaffold109-abinit-gene-0.26,
maker-scaffold3113-augustus-gene-0.20, maker-scaffold3809-augustus-gene-1.45, maker-scaffold2905-augustus-gene-1.37, augustus_masked-scaffold10268-abinit-gene-0.0, maker-scaffold2037-augustus-gene-1.31, maker-scaffold2676-snap-gene-1.26, maker-scaffold3328-snap-gene-0.31, maker-scaffold5446-augustus-gene-0.36, maker-scaffold4252-snap-gene-0.53, augustus_masked-scaffold816-abinit-gene-1.15, maker-scaffold3048-augustus-gene-0.29, maker-scaffold106-snap-gene-1.30, snap_masked-scaffold2296-abinit-gene-0.18, maker-scaffold7921-snap-gene-0.31, maker-scaffold3590-augustus-gene-1.30, maker-scaffold6418-augustus-gene-0.35, maker-scaffold868-snap-gene-0.33, maker-scaffold4284-augustus-gene-1.37, maker-scaffold12045-augustus-gene-0.13, maker-scaffold1405-augustus-gene-0.26, maker-scaffold4172-augustus-gene-0.29, augustus_masked-scaffold698-abinit-gene-0.15, maker-scaffold3183-augustus-gene-0.39, maker-scaffold3115-snap-gene-0.22, augustus_masked-scaffold7395-abinit-gene-0.2,
maker-scaffold1719-snap-gene-0.24, maker-scaffold7713-snap-gene-0.28, maker-scaffold5125-snap-gene-0.26, maker-scaffold4933-snap-gene-0.18, maker-scaffold4874-augustus-gene-0.32, maker-scaffold3548-snap-gene-0.53, maker-scaffold16291-augustus-gene-0.2, maker-scaffold3749-snap-gene-0.42, snap_masked-scaffold7836-abinit-gene-0.9, maker-scaffold2547-snap-gene-1.4, maker-scaffold183-snap-gene-0.41, maker-scaffold7220-augustus-gene-0.29, maker-scaffold3337-augustus-gene-0.35, maker-scaffold5505-snap-gene-0.33, maker-scaffold19172-snap-gene-0.3, maker-scaffold6048-augustus-gene-1.36, maker-scaffold972-snap-gene-1.27, snap_masked-scaffold5026-abinit-gene-0.3, snap_masked-scaffold2915-abinit-gene-0.7, maker-scaffold5260-snap-gene-0.15, maker-scaffold5712-snap-gene-1.41, maker-scaffold2530-augustus-gene-0.36, maker-scaffold640-snap-gene-0.29, snap_masked-scaffold226-abinit-gene-0.20, snap_masked-scaffold1104-abinit-gene-1.18,
maker-scaffold1698-augustus-gene-0.36, maker-scaffold3335-augustus-gene-0.16, maker-scaffold1949-augustus-gene-0.24, maker-scaffold7531-augustus-gene-0.7, maker-scaffold11737-augustus-gene-0.8, maker-scaffold6398-augustus-gene-0.30, maker-scaffold2515-augustus-gene-0.4, snap_masked-scaffold613-abinit-gene-0.16, maker-scaffold2497-snap-gene-0.60, maker-scaffold2400-augustus-gene-0.34, snap_masked-scaffold4-abinit-gene-1.29, maker-scaffold10457-snap-gene-0.6, maker-scaffold3203-augustus-gene-1.45, maker-scaffold1770-snap-gene-1.45, maker-scaffold3805-augustus-gene-0.29, maker-scaffold2056-snap-gene-0.40, maker-scaffold4725-snap-gene-0.33, maker-scaffold10960-snap-gene-1.40, maker-scaffold1875-snap-gene-0.45, augustus_masked-scaffold4500-abinit-gene-0.0, maker-scaffold3211-augustus-gene-0.26, maker-scaffold4653-augustus-gene-0.11, maker-scaffold2782-snap-gene-1.38, maker-scaffold3306-augustus-gene-0.37, maker-scaffold616-snap-gene-2.61,
maker-scaffold3958-augustus-gene-2.28, snap_masked-scaffold5427-abinit-gene-0.3, maker-scaffold3807-snap-gene-0.40, maker-scaffold6040-snap-gene-1.43, maker-scaffold11297-snap-gene-0.26, maker-scaffold7889-augustus-gene-0.11, maker-scaffold4737-augustus-gene-0.27, maker-scaffold444-snap-gene-2.51, maker-scaffold185-augustus-gene-0.7, maker-scaffold2024-snap-gene-0.23, snap_masked-scaffold867-abinit-gene-1.8, maker-scaffold9423-augustus-gene-0.52, maker-scaffold7591-augustus-gene-1.34, maker-scaffold360-augustus-gene-1.42, maker-scaffold1156-augustus-gene-2.28, maker-scaffold9418-snap-gene-0.40, maker-scaffold5712-augustus-gene-2.33, maker-scaffold2194-snap-gene-0.24, maker-scaffold5417-augustus-gene-0.29, maker-scaffold4431-snap-gene-3.47, maker-scaffold5555-snap-gene-0.12, maker-scaffold2189-augustus-gene-0.22, augustus_masked-scaffold3774-abinit-gene-2.5, maker-scaffold14093-snap-gene-0.23, maker-scaffold466-snap-gene-0.39,
augustus_masked-C8395629-abinit-gene-0.0, maker-scaffold2053-snap-gene-0.35, maker-scaffold19303-snap-gene-0.15, maker-scaffold556-snap-gene-0.44, maker-scaffold210-snap-gene-1.19, maker-scaffold9869-augustus-gene-0.22, maker-scaffold3990-snap-gene-0.33, maker-scaffold4585-snap-gene-1.48, maker-scaffold7927-augustus-gene-0.16, snap_masked-scaffold3368-abinit-gene-1.18, maker-scaffold2860-augustus-gene-0.21, maker-scaffold1727-augustus-gene-0.31, maker-scaffold21051-snap-gene-0.4, maker-scaffold603-augustus-gene-0.37, maker-scaffold1327-snap-gene-3.46, augustus_masked-scaffold7349-abinit-gene-0.0, maker-scaffold5885-augustus-gene-0.14, maker-scaffold6823-augustus-gene-0.35, maker-scaffold12166-snap-gene-0.5, maker-scaffold10335-augustus-gene-0.11, maker-scaffold3965-snap-gene-0.24, maker-scaffold4453-snap-gene-0.46, snap_masked-scaffold416-abinit-gene-1.16, maker-scaffold84-snap-gene-0.50, augustus_masked-scaffold6862-abinit-gene-0.2,
maker-scaffold4087-snap-gene-0.33, maker-scaffold4924-snap-gene-1.39, maker-scaffold3541-augustus-gene-0.41, maker-scaffold3619-snap-gene-0.16, maker-scaffold18230-snap-gene-0.2, snap_masked-scaffold21-abinit-gene-2.14, maker-scaffold62-augustus-gene-0.37, augustus_masked-scaffold1345-abinit-gene-0.11, augustus_masked-scaffold917-abinit-gene-0.8, maker-scaffold2580-snap-gene-0.36, snap_masked-scaffold560-abinit-gene-0.9, maker-scaffold1102-snap-gene-0.40, maker-scaffold1404-snap-gene-2.23, augustus_masked-scaffold5275-abinit-gene-1.0, maker-scaffold435-snap-gene-0.33, maker-scaffold8487-snap-gene-0.7, augustus_masked-scaffold9246-abinit-gene-0.5, maker-scaffold1794-snap-gene-1.48, maker-scaffold1899-augustus-gene-0.38, maker-scaffold2476-augustus-gene-0.30, maker-scaffold4420-augustus-gene-1.24, maker-scaffold3426-snap-gene-0.21, maker-scaffold2910-snap-gene-1.51, maker-scaffold5499-snap-gene-0.36, augustus_masked-scaffold8879-abinit-gene-0.1,
maker-scaffold2107-augustus-gene-1.13, maker-scaffold3971-augustus-gene-0.69, maker-scaffold3123-augustus-gene-0.25, maker-scaffold4892-augustus-gene-0.40, maker-scaffold8136-snap-gene-0.19, maker-scaffold9387-augustus-gene-0.27, maker-scaffold7069-snap-gene-0.31, maker-scaffold4537-snap-gene-0.33, maker-scaffold4911-snap-gene-0.37, maker-scaffold6347-snap-gene-0.14, maker-scaffold122-snap-gene-1.28, maker-scaffold10347-augustus-gene-1.17, maker-scaffold389-snap-gene-1.42, maker-scaffold2391-snap-gene-0.32, maker-scaffold4103-augustus-gene-2.37, maker-scaffold4184-augustus-gene-0.35, maker-scaffold4441-snap-gene-0.31, maker-scaffold6031-snap-gene-0.66, maker-scaffold3917-snap-gene-0.20, maker-scaffold1749-snap-gene-0.30, maker-scaffold4305-augustus-gene-0.36, maker-scaffold2781-augustus-gene-0.14, maker-scaffold5814-augustus-gene-0.21, maker-scaffold1882-snap-gene-0.46, maker-scaffold10434-snap-gene-0.12,
maker-scaffold2428-augustus-gene-1.26, maker-scaffold1022-snap-gene-1.48, maker-scaffold19669-augustus-gene-0.12, maker-scaffold1164-augustus-gene-1.13, maker-scaffold48-augustus-gene-3.48, snap_masked-scaffold4327-abinit-gene-0.39, maker-scaffold2072-augustus-gene-0.10, maker-scaffold6231-augustus-gene-0.31, maker-scaffold3971-augustus-gene-0.60, maker-scaffold5871-snap-gene-0.46, maker-scaffold7589-snap-gene-0.11, maker-scaffold9806-augustus-gene-0.24, maker-scaffold1113-snap-gene-0.34, augustus_masked-scaffold3244-abinit-gene-1.7, maker-scaffold116-augustus-gene-0.39, maker-scaffold13666-augustus-gene-0.44, snap_masked-scaffold21989-abinit-gene-0.2, maker-scaffold4342-snap-gene-1.30, maker-scaffold1994-augustus-gene-0.33, maker-scaffold90-snap-gene-1.68, maker-scaffold3190-snap-gene-0.31, maker-scaffold812-augustus-gene-2.27, maker-scaffold4431-snap-gene-1.41, maker-scaffold386-snap-gene-0.28, maker-scaffold647-snap-gene-0.42,
maker-scaffold2208-snap-gene-0.5, maker-scaffold3360-snap-gene-0.26, snap_masked-scaffold2296-abinit-gene-0.12, snap_masked-scaffold6817-abinit-gene-0.5, snap_masked-scaffold2834-abinit-gene-0.8, augustus_masked-scaffold1903-abinit-gene-0.4, maker-scaffold2112-augustus-gene-1.32, maker-scaffold5913-augustus-gene-1.38, maker-scaffold3550-augustus-gene-0.29, maker-scaffold1811-augustus-gene-0.26, snap_masked-scaffold1476-abinit-gene-1.13, maker-scaffold4661-snap-gene-1.17, maker-scaffold4711-snap-gene-0.15, augustus_masked-C8358887-abinit-gene-0.0, maker-scaffold4300-snap-gene-0.23, maker-scaffold12108-snap-gene-0.4, maker-scaffold2923-snap-gene-0.31, maker-scaffold555-augustus-gene-1.48, maker-scaffold419-snap-gene-0.38, maker-scaffold11387-snap-gene-0.24, augustus_masked-scaffold2403-abinit-gene-0.2, maker-scaffold1372-augustus-gene-2.6, snap_masked-scaffold10732-abinit-gene-0.3, maker-scaffold5181-augustus-gene-0.33, maker-scaffold114-snap-gene-0.25,
maker-scaffold446-snap-gene-0.45, maker-scaffold7042-snap-gene-0.24, maker-scaffold3069-snap-gene-0.30, maker-scaffold4420-snap-gene-1.28, maker-scaffold6473-augustus-gene-0.9, maker-scaffold1044-augustus-gene-0.32, maker-scaffold7403-snap-gene-0.9, maker-scaffold4987-augustus-gene-1.26, maker-scaffold366-snap-gene-0.35, maker-scaffold15414-snap-gene-0.10, snap_masked-scaffold1894-abinit-gene-0.15, snap_masked-scaffold7009-abinit-gene-1.31, maker-scaffold1798-snap-gene-0.52, maker-scaffold1642-augustus-gene-0.42, maker-scaffold5667-snap-gene-0.37, maker-scaffold1691-augustus-gene-0.34, maker-scaffold661-augustus-gene-1.43, maker-scaffold244-snap-gene-0.58, maker-scaffold11922-snap-gene-0.35, snap_masked-scaffold1751-abinit-gene-1.10, maker-scaffold3506-snap-gene-0.46, maker-scaffold4807-augustus-gene-0.16, maker-scaffold3179-snap-gene-0.38, maker-scaffold6425-snap-gene-2.44, maker-scaffold1365-snap-gene-2.37,
snap_masked-scaffold5350-abinit-gene-0.35, maker-scaffold2782-augustus-gene-0.47, maker-scaffold1361-snap-gene-1.56, maker-scaffold2488-augustus-gene-0.31, maker-scaffold5782-augustus-gene-0.20, maker-scaffold3326-augustus-gene-0.39, maker-scaffold2176-snap-gene-1.56, maker-scaffold561-snap-gene-1.55, maker-scaffold4972-snap-gene-0.13, maker-scaffold9522-snap-gene-0.10, maker-scaffold5329-augustus-gene-0.41, augustus_masked-scaffold4556-abinit-gene-0.10, maker-scaffold5373-augustus-gene-1.37, snap_masked-scaffold1535-abinit-gene-1.35, maker-scaffold6962-snap-gene-0.29, maker-scaffold9784-augustus-gene-0.10, maker-scaffold4102-snap-gene-1.25, maker-scaffold3802-snap-gene-0.14, maker-scaffold2662-snap-gene-0.39, maker-scaffold2714-snap-gene-1.40, maker-scaffold4779-augustus-gene-1.43, maker-scaffold2829-snap-gene-0.15, maker-scaffold4023-augustus-gene-0.42, maker-scaffold2551-augustus-gene-0.34, maker-scaffold5322-augustus-gene-1.45,
snap_masked-scaffold2873-abinit-gene-0.24, maker-scaffold5550-augustus-gene-2.14, augustus_masked-scaffold159-abinit-gene-1.4, maker-scaffold6407-snap-gene-0.33, maker-scaffold8891-augustus-gene-0.28, snap_masked-scaffold5088-abinit-gene-0.1, maker-scaffold626-augustus-gene-0.19, augustus_masked-scaffold4752-abinit-gene-1.5, maker-scaffold5469-snap-gene-0.13, maker-scaffold10022-augustus-gene-0.16, maker-scaffold3087-augustus-gene-0.41, augustus_masked-scaffold2042-abinit-gene-3.6, maker-scaffold5018-augustus-gene-0.33, maker-scaffold656-augustus-gene-0.8, maker-scaffold1561-snap-gene-0.42, maker-scaffold5749-augustus-gene-0.37, snap_masked-scaffold7686-abinit-gene-1.35, maker-scaffold13740-snap-gene-0.19, maker-scaffold7342-augustus-gene-0.2, snap_masked-scaffold458-abinit-gene-1.24, maker-scaffold686-snap-gene-0.52, maker-scaffold779-snap-gene-0.33, maker-scaffold2049-snap-gene-0.25, augustus_masked-scaffold2355-abinit-gene-1.3, maker-scaffold1034-snap-gene-1.31,
maker-scaffold29-snap-gene-0.34, maker-scaffold5730-snap-gene-1.34, maker-scaffold587-augustus-gene-2.35, maker-scaffold16127-augustus-gene-0.3, maker-scaffold2782-augustus-gene-2.30, augustus_masked-scaffold6066-abinit-gene-0.4, maker-scaffold7126-augustus-gene-0.42, maker-scaffold364-augustus-gene-0.30, maker-scaffold1468-augustus-gene-0.40, maker-scaffold9606-snap-gene-0.11, maker-scaffold495-snap-gene-0.40, maker-scaffold878-augustus-gene-0.20, snap_masked-scaffold12217-abinit-gene-0.3, maker-scaffold6435-augustus-gene-0.53, maker-scaffold3682-augustus-gene-2.26, maker-scaffold5350-augustus-gene-0.48, maker-scaffold7669-augustus-gene-0.16, maker-scaffold533-augustus-gene-0.36, maker-scaffold854-augustus-gene-0.35, maker-scaffold2046-snap-gene-0.44, maker-scaffold815-augustus-gene-2.19, maker-scaffold8693-snap-gene-0.21, snap_masked-scaffold660-abinit-gene-0.10, augustus_masked-scaffold6884-abinit-gene-0.3, maker-scaffold263-snap-gene-0.54,
maker-scaffold8044-snap-gene-0.13, maker-scaffold5588-augustus-gene-0.18, maker-scaffold1459-augustus-gene-0.39, maker-scaffold5856-snap-gene-0.55, maker-scaffold889-augustus-gene-0.17, maker-scaffold4230-augustus-gene-0.24, augustus_masked-scaffold2449-abinit-gene-0.3, maker-scaffold5789-augustus-gene-0.23, maker-scaffold10108-snap-gene-0.15, snap_masked-scaffold1798-abinit-gene-0.17, maker-scaffold11293-augustus-gene-0.31, maker-scaffold2406-augustus-gene-0.17, maker-scaffold635-augustus-gene-0.36, maker-scaffold1820-snap-gene-0.49, maker-scaffold3585-augustus-gene-0.20, maker-scaffold565-augustus-gene-1.6, maker-scaffold404-augustus-gene-0.39, augustus_masked-scaffold3151-abinit-gene-0.3, augustus_masked-scaffold6538-abinit-gene-0.2, maker-scaffold1529-augustus-gene-0.27, maker-scaffold6943-augustus-gene-0.26, maker-scaffold7943-augustus-gene-0.23, maker-scaffold1906-augustus-gene-3.34, maker-scaffold1901-snap-gene-0.3, snap_masked-scaffold2301-abinit-gene-0.25
